FoF1-type ATP synthase in Candidatus Fokinia solitaria

Genome GCF_003072485.1 (Alphaproteobacteria); 8 of 12 orthologous groups present.

- AtpA, FoF1-type ATP synthase, alpha subunit (COG0056; EC 7.1.2.2): Fsol_RS01095 (WP_108673067.1, 518 aa)
- AtpD, FoF1-type ATP synthase, beta subunit (COG0055; EC 7.1.2.2): Fsol_RS00825 (WP_108673016.1, 470 aa)
- AtpG, FoF1-type ATP synthase, gamma subunit (COG0224; EC 7.1.2.2): Fsol_RS01485 (WP_108673135.1, 328 aa)
- AtpH, FoF1-type ATP synthase, delta subunit (COG0712; EC 7.1.2.2): Fsol_RS01195 (WP_108673086.1, 199 aa)
- AtpC, FoF1-type ATP synthase, epsilon subunit (COG0355; EC 7.1.2.2): Fsol_RS00895 (WP_108673029.1, 88 aa)
- AtpB, FoF1-type ATP synthase, membrane subunit a (COG0356; EC 7.1.2.2): Fsol_RS02795 (WP_108673371.1, 267 aa)
- AtpF, FoF1-type ATP synthase, membrane subunit b or b' (COG0711; EC 7.1.2.2): Fsol_RS00495 (WP_108672956.1, 147 aa)
- AtpE, FoF1-type ATP synthase, membrane subunit c/Archaeal/vacuolar-type H+-ATPase, subunit K (COG0636; EC 7.1.2.2): Fsol_RS00175 (WP_108672898.1, 69 aa)
Not found in this genome: AtpI (COG3312), AtpZ (COG5336), Atp1 (COG5756), AtpR (COG5757)
